D-alanine biosynthesis in Kribbella italica

Class: Amino-acid biosynthesis. Proteins placed by automatic annotation (unreviewed entries).

Sub-pathway: D-alanine from L-alanine
Step 1 of 1: alanine racemase (EC 5.1.1.1). Genes: HDA39_004815 (A0A7W9MVN7), HDA39_006872 (A0A7W9MYG5)
  L-alanine = D-alanine [RHEA:20249]
